Oxidative Phosphorylation in Staphylococcus microti DSM 22147
Subsystem of EMBL GEMs Staphylococcus microti DSM 22147, a genome-scale metabolic model of Staphylococcus microti DSM 22147. It holds 9 reactions and 14 genes.
The model file names no subsystems; reactions are grouped by the subsystem or pathway that their identifiers have in BiGG, VMH, KEGG or MetaCyc, so a group may be only a fragment of its pathway.

reaction | equation | compartment | EC | gene rule | PMID
Glycerol-3-phosphate dehydrogenase (ubiquinone-8) | Glycerol 3-phosphate + Ubiquinone-8 → Dihydroxyacetone phosphate + Ubiquinol-8 | cytosol | - | WP_044360867.1 | -
Glycerol-3-phosphate dehydrogenase (demethylmenaquinone-8) | 2-Demethylmenaquinone 8 + Glycerol 3-phosphate → 2-Demethylmenaquinol 8 + Dihydroxyacetone phosphate | cytosol | 1.1.99.5 | WP_044360867.1 | -
Nitrate reductase (Ubiquinol-8) | 2 H+ [cytosol] + Nitrate [cytosol] + Ubiquinol-8 [cytosol] → H2O [cytosol] + Nitrite [cytosol] + Ubiquinone-8 [cytosol] + 2 H+ [extracellular space] | several | - | WP_044358535.1 and WP_044358536.1 and WP_044358537.1 and WP_044358538.1 | -
Pyruvate oxidase | H2O + Pyruvate + Ubiquinone-8 → Acetate + CO2 + Ubiquinol-8 | cytosol | - | WP_044359316.1 | -
QRr | H+ + NADPH + Ubiquinone → NADP+ + Ubiquinol | cytosol | - | WP_044359859.1 | -
Succinate dehyrdogenase | FADH2 + Ubiquinone-8 → FAD + Ubiquinol-8 | cytosol | - | WP_044359812.1 and WP_044359813.1 and WP_084207646.1 | -
Thioredoxin reductase (NADPH) | H+ + NADPH + Oxidized thioredoxin → NADP+ + Reduced thioredoxin | cytosol | 1.8.1.9 | WP_044358509.1 or WP_044358656.1 or WP_044360097.1 or WP_044361229.1 | -
Glycerol-3-phosphate dehydrogenase (menaquinone-8) | Glycerol 3-phosphate + Menaquinone 8 → Dihydroxyacetone phosphate + Menaquinol 8 | cytosol | - | WP_044360867.1 | -
Nitrate reductase (Menaquinol-8) | 2 H+ [cytosol] + Menaquinol 8 [cytosol] + Nitrate [cytosol] → H2O [cytosol] + Menaquinone 8 [cytosol] + Nitrite [cytosol] + 2 H+ [extracellular space] | several | - | WP_044358535.1 and WP_044358536.1 and WP_044358537.1 and WP_044358538.1 | -